Pathway: ABC transporters - Neochlamydia sp. S13
KEGG pathway ney02010
Organism: Neochlamydia sp. S13 (Prokaryotes > Bacteria > Chlamydiota > Neochlamydia)
Derived from the reference map by orthology, which does not show that the pathway is active here.
Class: Environmental Information Processing > Membrane transport

Interactions and regulation (reference wiring, genes placed by orthology):
Key: -> activation, -| inhibition, => induced expression, =| repressed expression, --- binding, -+- dissociation, ..> indirect effect, -/- lost interaction, ... state change.
Lipopolysaccharide is linked to the complex of NCS13_1_1911 [wzt] + NCS13_1_1910 [wzm] (relation type not given)
Spermidine/Putrescine is linked to the complex of NCS13_1_0957 [potA] + NCS13_1_0956 [potB] + NCS13_1_0955 [potC] + NCS13_1_0954 [potD] (relation type not given)
Lipoprotein is linked to the complex of NCS13_1_0845 [lolD] + NCS13_1_0846 [lolC_E_F] (relation type not given)
Lipopolysaccharide is linked to the complex of NCS13_1_1990 [lptB] + NCS13_1_1003 [lptG] + NCS13_1_1002 [lptF] (relation type not given)
Oligopeptide is linked to NCS13_1_0895 [oppA] (relation type not given)
Phospholipid is linked to the complex of NCS13_1_0512 [mlaF] + NCS13_1_0513 [mlaE] + NCS13_1_0511 [mlaD] (relation type not given)
Zinc cation is linked to the complex of NCS13_1_0217 [znuC] + NCS13_1_0216 [znuB] + NCS13_1_0218 [znuA] (relation type not given)
Zinc cation/Manganese/Fe2+ is linked to the complex of NCS13_1_0185 [troB] + NCS13_1_0187 [troD] + NCS13_1_0186 [troC] + NCS13_1_0184 [troA] (relation type not given)
Biotin is linked to NCS13_1_0716 [bioY] (relation type not given)
Biotin is linked to NCS13_1_0716 [bioY] (relation type not given)

Genes:
NCS13_1_0954: Putative spermidine/putrescine-binding protein, component of ABC transporter system [K11069]
NCS13_1_0955: spermidine/putrescine transport system permease protein potC [K11070]
NCS13_1_0956: putrescine transport system permease protein potH [K11071]
NCS13_1_0957: spermidine/putrescine import ATP-binding protein PotA [K11072; EC 7.6.2.11]
NCS13_1_0511: Uncharacterized protein [K02067]
NCS13_1_0513: ABC transporter permease [K02066]
NCS13_1_0512: tri-D-galactosyl-diacylglycerol [K02065]
NCS13_1_0895: Probable oligo/dipeptide-binding protein oppA [K15580]
NCS13_1_0218: Uncharacterized protein [K09815]
NCS13_1_0216: ABC-type transporter, permease subunit [K09816]
NCS13_1_0217: zinc ABC transporter ATP-binding protein [K09817; EC 7.2.2.20]
NCS13_1_0184: Uncharacterized metal-binding lipoprotein [K11707]
NCS13_1_0186: Uncharacterized protein [K11708]
NCS13_1_0187: Putative metal transport system membrane protein CT_070 [K11709]
NCS13_1_0185: ABC transporter ATP-binding protein ytgB [K11710; EC 7.2.2.5]
NCS13_1_0716: Putative uncharacterized protein [K03523]
NCS13_1_1910: Probable ABC transporter protein wzm [K09690]
NCS13_1_1911: ABC transporter ATP-binding protein [K09691; EC 7.5.2.14]
NCS13_1_0846: Uncharacterized protein [K09808]
NCS13_1_0845: lipoprotein releasing system ATP-binding protein [K09810; EC 7.6.2.-]
NCS13_1_1002: Uncharacterized protein [K07091]
NCS13_1_1003: Putative permease, YjgP/YjgQ family [K11720]
NCS13_1_1990: ABC transporter ATP-binding protein [K06861; EC 7.5.2.5]
